Malonyl-CoA biosynthesis in Williopsis jadinii

Class: Lipid metabolism. Proteins placed by automatic annotation (unreviewed entries).

Sub-pathway: malonyl-CoA from acetyl-CoA
Step 1 of 1: biotin carboxylase (EC 6.3.4.14); acetyl-CoA carboxylase (EC 6.4.1.2). Genes: CYBJADRAFT_131790 (A0A1E4RVH4)
  N(6)-biotinyl-L-lysyl-[protein] + hydrogencarbonate + ATP = N(6)-carboxybiotinyl-L-lysyl-[protein] + ADP + phosphate + H(+) [RHEA:13501]
  hydrogencarbonate + acetyl-CoA + ATP = malonyl-CoA + ADP + phosphate + H(+) [RHEA:11308]
